Organism: Punica granatum
Source: MapMan bin assignment (PLAZA 5.0)

Genes assigned to this bin (8):
PGR042G3206, PGR004G2704, PGR142G2448, PGR142G1489, PGR031G2498, PGR102G0332, PGR119G1454, PGR042G3785

MapMan bin: Solute transport > primary active transport > P-type ATPase superfamily > P1 family > P1B-type heavy metal cation-transporting ATPase (HMA)
Identifier: 24.1.2.1.1
Parent bin: Solute transport > primary active transport > P-type ATPase superfamily > P1 family
